DTTP biosynthesis in Pseudogulbenkiania subflava DSM 22618

Class: Pyrimidine metabolism. Proteins placed by automatic annotation (unreviewed entries).

Member: thymidylate synthase (EC 2.1.1.45). Genes: thyA (SAMN02745746_01886, A0A1Y6BN22)
  dUMP + (6R)-5,10-methylene-5,6,7,8-tetrahydrofolate = 7,8-dihydrofolate + dTMP [RHEA:12104]
